Mismatch repair - Mycolicibacter virginiensis
KEGG pathway mvm03430
Organism: Mycolicibacter virginiensis (Prokaryotes > Bacteria > Actinomycetota > Mycolicibacter)
Projected from a reference pathway through KEGG orthologs, so not all of it need apply to this organism.
Class: Genetic Information Processing > Replication and repair

DNA mismatch repair (MMR) is a highly conserved biological pathway that plays a key role in maintaining genomic stability. MMR corrects DNA mismatches generated during DNA replication, thereby preventing mutations from becoming permanent in dividing cells. MMR also suppresses homologous recombination and was recently shown to play a role in DNA damage signaling. Defects in MMR are associated with genome-wide instability, predisposition to certain types of cancer including HNPCC, resistance to certain chemotherapeutic agents, and abnormalities in meiosis and sterility in mammalian systems. The Escherichia coli MMR pathway has been extensively studied and is well characterized. In E. coli, the mismatch-activated MutS-MutL-ATP complex licenses MutH to incise the nearest unmethylated GATC sequence. UvrD and an exonuclease generate a gap. This gap is filled by pol III and DNA ligase. The GATC sites are then methylated by Dam. Several human MMR proteins have been identified based on their homology to E. coli MMR proteins. These include human homologs of MutS and MutL. Although E. coli MutS and MutL proteins are homodimers, human MutS and MutL homologs are heterodimers. The role of hemimethylated dGATC sites as a signal for strand discrimination is not conserved from E. coli to human. Human MMR is presumed to be nick-directed in vivo, and is thought to discriminate daughter and template strands using a strand-specific nick.

## Genes
* MJO54_16590: ATP-dependent DNA helicase UvrD2 [K03657; EC 5.6.2.4]
* MJO54_16610: UvrD-helicase domain-containing protein [K03657; EC 5.6.2.4]
* pcrA (MJO54_05030): DNA helicase PcrA [K03657; EC 5.6.2.4]
* xseA (MJO54_06070): exodeoxyribonuclease VII large subunit [K03601; EC 3.1.11.6]
* MJO54_06065: exodeoxyribonuclease VII small subunit [K03602; EC 3.1.11.6]
* MJO54_23270: single-stranded DNA-binding protein [K03111]
* MJO54_07840: single-stranded DNA-binding protein [K03111]
* dnaE (MJO54_12220): DNA polymerase III subunit alpha [K02337; EC 2.7.7.7]
* dnaN (MJO54_00010): DNA polymerase III subunit beta [K02338; EC 2.7.7.7]
* MJO54_21885: DNA polymerase III subunits gamma/tau [K02343; EC 2.7.7.7]
* holA (MJO54_08295): DNA polymerase III subunit delta [K02340; EC 2.7.7.7]
* MJO54_21385: DNA polymerase III subunit delta' [K02341; EC 2.7.7.7]
* MJO54_21805: DEDDh family exonuclease [K02342; EC 2.7.7.7]
* MJO54_09280: exonuclease domain-containing protein [K02342; EC 2.7.7.7]
* ligA (MJO54_15640): NAD-dependent DNA ligase LigA [K01972; EC 6.5.1.2]
